Butorphanol Opioid Antagonist Action Pathway (SMP0126319, PW127912)

Organism: Homo sapiens
Category: Metabolite Pathway / Drug Action

Reactions among these elements
1. Adenosine triphosphate => cAMP + Pyrophosphate; catalyst: Adenylate cyclase type 2 (ADCY2), Adenylate cyclase bound to G(s) subunit alpha (ADCY2, GNAS), Adenylyl cyclase complex (ADCY1, ADCY2, ADCY3, ADCY5, ADCY6, ADCY7, ADCY8, ADCY9, ADCY4)
2. Adenosine triphosphate => cAMP; catalyst: Adenylate cyclase type 2 (ADCY2)

Proteins
Beta-endorphin (POMC, P01189); Adenylate cyclase type 2 (ADCY2, Q08462); Mu-type opioid receptor (OPRM1, P35372); Guanine nucleotide-binding protein G(i) subunit alpha-1 (GNAI1, P63096)

Genes in the diagram
CACNB1, KCNJ9, GABRG2, GABBR1, GNB1, GNG2

Compounds and other labels in the diagram
Activation; Adenosine triphosphate; Butorphanol; Calcium; Dopamine; Guanosine triphosphate; Inhibition; Magnesium; Potassium; Pyrophosphate; Sodium; γ-Aminobutyric acid

Summary
Butorphanol, also known as Stadol, is a synthetic opioid agonist-antagonist. This drug is used to treat moderate to severe pain. Butorphanol blocks pain impulses at specific sites in the brain and spinal cord but its mechanism of action is still unclear. It is believed to interact with an opiate receptor site in the CNS, probably in or associated with the limbic system of the brain. The opiate antagonistic effect may result from competitive inhibition, as well as it could be due to other mechanisms. Butorphanol is a mixed agonist-antagonist that exerts antagonistic or partially antagonistic effects at mu opiate receptor sites but is thought to exert its agonistic effects at the kappa and sigma opiate receptors. The most serious symptoms are hypoventilation, cardiovascular insufficiency, coma, and death. It is administered as an intramuscular or intravenous injection or as a nasal spray. Butorphanol inhibits the exchange of GTP for GDP which is required to activate the G-protein complex. This prevents the Gi subunit of the mu opioid receptor from inhibiting adenylate cyclase, which can therefore continue to catalyze ATP into cAMP. cAMP increases the excitability in spinal cord pain transmission neurons which allows the patient to feel pain rather than the analgesic effects of opioids. The inhibition of Mu-type opioid receptors also prevents the Gi subunit of the mu opioid receptor from activating the inwardly rectifying potassium channel increasing K+ conductance which would cause hyperpolarization. Butorphanol also prevents the gamma subunit of the mu opioid receptor from inhibiting the N-type calcium channels on the neuron. This allows calcium to enter the neuron and depolarize. The inhibition of mu-opioid receptors prevents hyperpolarization in the neuron, allowing it to fire at a normal rate. The neuron is able to depolarize and the high concentration of calcium releases GABA into the synapse which binds to GABA receptors. GABA receptors inhibits dopamine cell firing in the pain transmission neurons. This prevents the analgesic and depressive effects of opioids, preventing opioid overdose. GABA also inhibits dopamine cell firing in the reward pathway which is the main cause of addiction to opioids and other drugs.

References
PMID 29126136, PMID 10534607, PMID 12127012, PMID 10381785, PMID 10779697, PMID 15942128, PMID 8968334, PMID 8746803, PMID 2555580, PMID 17909753